# RNA biosynthesis > RNA polymerase II-dependent transcription > transcription initiation > TATA box-binding protein (TBP) regulation > NC2 regulator heterodimer

Organism: Physcomitrium patens
Source: MapMan bin assignment (MapMan store resource 542)

RNA biosynthesis > RNA polymerase II-dependent transcription > transcription initiation > TATA box-binding protein (TBP) regulation > NC2 regulator heterodimer > component alpha (3):
- pp3c3_34860v3.1
- pp3c4_6930v3.1
- pp3c8_1620v3.1

RNA biosynthesis > RNA polymerase II-dependent transcription > transcription initiation > TATA box-binding protein (TBP) regulation > NC2 regulator heterodimer > component beta (2):
- pp3c10_17500v3.1
- pp3c3_25870v3.1

Identifier: 15.3.3.6.1
Parent bin: RNA biosynthesis > RNA polymerase II-dependent transcription > transcription initiation > TATA box-binding protein (TBP) regulation
Child terms with annotated genes: RNA biosynthesis > RNA polymerase II-dependent transcription > transcription initiation > TATA box-binding protein (TBP) regulation > NC2 regulator heterodimer > component alpha (3); RNA biosynthesis > RNA polymerase II-dependent transcription > transcription initiation > TATA box-binding protein (TBP) regulation > NC2 regulator heterodimer > component beta (2)
